Gut microbiome atlas model msp_0973: Phenylalanine, tyrosine and tryptophan biosynthesis
Organism: unclassified Erysipelotrichaceae (metagenomic species pangenome msp_0973)
19 reactions.
The model file names no subsystems; reactions are grouped by the subsystem or pathway that their identifiers have in BiGG, VMH, KEGG or MetaCyc, so a group may be only a fragment of its pathway.

1. L-Serine hydro-lyase (adding indoleglycerol-phosphate), EC 4.2.1.20
   L-Serine + indol => H2O + L-Tryptophan  (cytosol)

2. L-Arogenate hydro-lyase (decarboxylating), EC 4.2.1.51, 4.2.1.91
   H+ + Pretyrosine => H2O + CO2 + L-Phenylalanine  (cytosol)

3. L-Aspartate:2-oxoglutarate aminotransferase, EC 2.6.1.57, 2.6.1.78
   Oxaloacetate + Pretyrosine <=> L-Aspartate + Prephenate  (cytosol)

4. Prephenate hydro-lyase (decarboxylating), EC 4.2.1.51, 4.2.1.91
   H+ + Prephenate => H2O + CO2 + Phenylpyruvate  (cytosol)

5. Prephenate:NAD+ oxidoreductase(decarboxylating), EC 1.3.1.12, 1.3.1.43, 1.3.1.52
   NAD + Prephenate => NADH + CO2 + p-hydroxyphenylpyruvate  (cytosol)

6. Phosphoenolpyruvate:D-erythrose-4-phosphate, EC 2.5.1.54, 4.1.2.15
   H2O + Phosphoenolpyruvate + D-Erythrose4-phosphate => Phosphate + H+ + DAHP  (cytosol)

7. 2-Dehydro-3-deoxy-D-arabino-heptonate 7-phosphate phosphate-lyase, EC 4.2.3.4, 4.6.1.3
   DAHP => Phosphate + H+ + 5-Dehydroquinate  (cytosol)

8. 3-Dehydroquinate hydro-lyase, EC 4.2.1.10
   5-Dehydroquinate => H2O + 3-Dehydroshikimate  (cytosol)

9. Shikimate:NADP+ 5-oxidoreductase, EC 1.1.1.25, 1.1.1.282
   NADP + Shikimate <=> NADPH + H+ + 3-Dehydroshikimate  (cytosol)

10. (1S,2R)-1-C-(indol-3-yl)glycerol 3-phosphate, EC 4.1.2.8, 4.2.1.20
   Glyceraldehyde3-phosphate + indol => Indoleglycerol phosphate  (cytosol)

11. ATP:shikimate 3-phosphotransferase, EC 2.7.1.71
   ATP + Shikimate => ADP + 3-phosphoshikimate  (cytosol)

12. Phosphoenolpyruvate:3-phosphoshikimate, EC 2.5.1.19
   Phosphoenolpyruvate + 3-phosphoshikimate <=> Phosphate + H+ + 5-O--1-Carboxyvinyl-3-phosphoshikimate  (cytosol)

13. 5-O-(1-Carboxyvinyl)-3-phosphoshikimate phosphate-lyase, EC 4.2.3.5
   5-O--1-Carboxyvinyl-3-phosphoshikimate => Phosphate + H+ + Chorismate  (cytosol)

14. Chorismate pyruvate-lyase (amino-accepting), EC 4.1.3.27
   NH3 + Chorismate => H2O + Pyruvate + H+ + Anthranilate  (cytosol)

15. N-(5-Phospho-D-ribosyl)anthranilate:pyrophosphate, EC 2.4.2.18
   Anthranilate + PRPP => PPi + N-5-phosphoribosyl-anthranilate  (cytosol)

16. N-(5-Phospho-beta-D-ribosyl)anthranilate ketol-isomerase, EC 5.3.1.24
   N-5-phosphoribosyl-anthranilate <=> 1-(2-carboxyphenylamino)-1-deoxyribulose 5-phosphate  (cytosol)

17. 1-(2-Carboxyphenylamino)-1-deoxy-D-ribulose-5-phosphate, EC 4.1.1.48
   H+ + 1-(2-carboxyphenylamino)-1-deoxyribulose 5-phosphate => H2O + CO2 + Indoleglycerol phosphate  (cytosol)

18. Chorismate pyruvate-lyase (amino-accepting), EC 4.1.3.27
   L-Glutamine + Chorismate => Pyruvate + L-Glutamate + H+ + Anthranilate  (cytosol)

19. Chorismate pyruvatemutase, EC 5.4.99.5
   Chorismate => Prephenate  (cytosol)